AGORA2 Nosocomiicoccus massiliensis NP2: genome-scale metabolic model of Nosocomiicoccus massiliensis NP2 (version 2.01)
AGORA2 reconstructs the metabolism of human-associated microbes: drafts from KBase/ModelSEED refined with the DEMETER pipeline (Heinken et al. 2023, PMID 36658342).

The model has 863 reactions, 849 metabolites and 444 genes. Metabolites by compartment: cytoplasm 742, extracellular 107.
Reactions are grouped by the subsystem they have in other AGORA2 strains.

Subsystems (reactions, genes):
- Glycerophospholipid metabolism: 134, 12
- Exchange/demand reaction: 115, 102
- Transport, extracellular: 112, 59
- Fatty acid synthesis: 90, 7
- Cell wall biosynthesis: 53, 19
- Nucleotide interconversion: 35, 15
- Citric acid cycle: 19, 16
- Folate metabolism: 19, 12
- Ubiquinone and other terpenoid-quinone biosynthesis: 19, 6
- Peptide metabolism: 18, 5
- Glycolysis/gluconeogenesis: 16, 14
- Pentose phosphate pathway: 14, 14
- Terpenoid backbone biosynthesis: 14, 8
- Valine, leucine, and isoleucine metabolism: 11, 3
- Purine synthesis: 11, 11
- Arginine and proline metabolism: 11, 11
- Respiration: 10, 16
- NAD metabolism: 9, 6
- Glycine, serine, alanine, and threonine metabolism: 9, 13
- Methionine and cysteine metabolism: 8, 8
- Heme synthesis: 8, 8
- CoA synthesis: 7, 5
- Pyrimidine synthesis: 7, 10
- Aminosugar metabolism: 7, 10
- Thiamine metabolism: 7, 7
- Glyoxylate and dicarboxylate metabolism: 6, 5
- Vitamin B12 metabolism: 5, 0
- Alanine and aspartate metabolism: 5, 4
- Phenylalanine metabolism: 5, 5
- Pyrimidine catabolism: 5, 3
- Nucleotide salvage pathway: 4, 4
- Lysine metabolism: 4, 3
- Histidine metabolism: 4, 5
- Vitamin B2 metabolism: 4, 4
- Glutamate metabolism: 4, 3
- Unassigned: 4, 2
- Purine catabolism: 3, 5
- Pyruvate metabolism: 3, 6
- Beta-alanine metabolism: 3, 2
- Cholesterol metabolism: 3, 1
- Vitamin B6 metabolism: 3, 3
- Inositol phosphate metabolism: 3, 1
- ROS detoxification: 3, 4
- Tryptophan metabolism: 3, 1
- Fatty acid oxidation: 2, 3
- Glutathione metabolism: 2, 5
- Urea cycle: 2, 1
- Butanoate metabolism: 2, 1
- Galactose metabolism: 2, 2
- tRNA Charging: 2, 2
- Nitrogen metabolism: 2, 1
- Propanoate metabolism: 1, 1
- Biotin metabolism: 1, 3
- Starch and sucrose metabolism: 1, 1
- Tetrahydrobiopterin metabolism: 1, 1
- Miscellaneous: 1, 1
- Oxidative phosphorylation: 1, 1
- Plant polysaccharide degradation: 1, 1
- Lipoate metabolism: 1, 2
- Others: 1, 1
- Sulfur metabolism: 1, 2
- Tyrosine metabolism: 1, 1
- Reactions with no subsystem: 1, 0